# Bacterial secretion system - Trinickia caryophylli
KEGG pathway tcar03070
Organism: Trinickia caryophylli (Prokaryotes > Bacteria > Betaproteobacteria > Trinickia)
Genes are placed on KEGG's reference pathway by orthology. The organism may not use every step.
Class: Environmental Information Processing > Membrane transport

Gram-negative bacteria secrete a wide range of proteins whose functions include biogenesis of organelles, such as pilli and flagella, nutrient acquisition, virulence, and efflux of drugs and other toxins. Six distinct secretion systems have been shown to mediate protein export through the inner and outer membranes of Gram-negative bacteria. These pathways are highly conserved throughout the Gram-negative bacterial species. In Gram-positive bacteria, secreted proteins are commonly translocated across the single membrane by the Sec pathway or the two-arginine (Tat) pathway.

Genes
U0034_06120: TolC family protein [K12340]
U0034_14200: TolC family protein [K12340]
U0034_21860: TolC family protein [K12340]
U0034_06125: HlyD family type I secretion periplasmic adaptor subunit [K11003]
U0034_21865: HlyD family type I secretion periplasmic adaptor subunit [K11003]
U0034_21870: type I secretion system permease/ATPase [K11004]
sctF (U0034_13280): type III secretion system needle filament subunit SctF [K03221]
sctC (U0034_27825): type III secretion system outer membrane ring subunit SctC [K03219]
sctC (U0034_08570): type III secretion system outer membrane ring subunit SctC [K03219]
U0034_13235: EscC/YscC/HrcC family type III secretion system outer membrane ring protein [K03219]
sctC (U0034_20620): type III secretion system outer membrane ring subunit SctC [K03219]
sctJ (U0034_27905): type III secretion inner membrane ring lipoprotein SctJ [K03222]
sctJ (U0034_08550): type III secretion inner membrane ring lipoprotein SctJ [K03222]
sctJ (U0034_13265): type III secretion inner membrane ring lipoprotein SctJ [K03222]
U0034_17010: EscJ/YscJ/HrcJ family type III secretion inner membrane ring protein [K03222]
sctJ (U0034_20585): type III secretion inner membrane ring lipoprotein SctJ [K03222]
sctR (U0034_27870): type III secretion system export apparatus subunit SctR [K03226]
sctR (U0034_08500): type III secretion system export apparatus subunit SctR [K03226]
sctR (U0034_13190): type III secretion system export apparatus subunit SctR [K03226]
sctR (U0034_16950): type III secretion system export apparatus subunit SctR [K03226]
sctR (U0034_20550): type III secretion system export apparatus subunit SctR [K03226]
sctS (U0034_27865): type III secretion system export apparatus subunit SctS [K03227]
sctS (U0034_08575): type III secretion system export apparatus subunit SctS [K03227]
U0034_13185: EscS/YscS/HrcS family type III secretion system export apparatus protein [K03227]
U0034_16945: flagellar biosynthetic protein FliQ [K03227]
sctS (U0034_20545): type III secretion system export apparatus subunit SctS [K03227]
sctT (U0034_27930): type III secretion system export apparatus subunit SctT [K03228]
sctT (U0034_08525): type III secretion system export apparatus subunit SctT [K03228]
sctT (U0034_13180): type III secretion system export apparatus subunit SctT [K03228]
U0034_16940: flagellar biosynthetic protein FliR [K03228]
sctT (U0034_20610): type III secretion system export apparatus subunit SctT [K03228]
U0034_27890: EscU/YscU/HrcU family type III secretion system export apparatus switch protein [K03229]
U0034_08520: EscU/YscU/HrcU family type III secretion system export apparatus switch protein [K03229]
U0034_13175: EscU/YscU/HrcU family type III secretion system export apparatus switch protein [K03229]
U0034_16935: EscU/YscU/HrcU family type III secretion system export apparatus switch protein [K03229]
sctU (U0034_20570): type III secretion system export apparatus subunit SctU [K03229]
sctV (U0034_27885): type III secretion system export apparatus subunit SctV [K03230]
sctV (U0034_08580): type III secretion system export apparatus subunit SctV [K03230]
U0034_13215: EscV/YscV/HrcV family type III secretion system export apparatus protein [K03230]
U0034_16930: FHIPEP family type III secretion protein [K03230]
sctV (U0034_20565): type III secretion system export apparatus subunit SctV [K03230]
sctN (U0034_27920): type III secretion system ATPase SctN [K03224; EC 7.4.2.8]
sctN (U0034_08535): type III secretion system ATPase SctN [K03224; EC 7.4.2.8]
U0034_13210: EscN/YscN/HrcN family type III secretion system ATPase [K03224; EC 7.4.2.8]
U0034_16970: FliI/YscN family ATPase [K03224; EC 7.4.2.8]
sctN (U0034_20600): type III secretion system ATPase SctN [K03224; EC 7.4.2.8]
sctQ (U0034_27875): type III secretion system cytoplasmic ring protein SctQ [K03225]
sctQ (U0034_08495): type III secretion system cytoplasmic ring protein SctQ [K03225]
sctQ (U0034_20555): type III secretion system cytoplasmic ring protein SctQ [K03225]
sctL (U0034_27915): type III secretion system stator protein SctL [K03223]
sctL (U0034_08540): type III secretion system stator protein SctL [K03223]
sctL (U0034_20595): type III secretion system stator protein SctL [K03223]
gspD (U0034_00955): type II secretion system secretin GspD [K02453]
gspD (U0034_10095): type II secretion system secretin GspD [K02453]
U0034_00940: hypothetical protein [K02452]
U0034_10110: hypothetical protein [K02452]
gspF (U0034_00945): type II secretion system inner membrane protein GspF [K02455]
gspF (U0034_10105): type II secretion system inner membrane protein GspF [K02455]
gspG (U0034_00935): type II secretion system major pseudopilin GspG [K02456]
gspG (U0034_09385): type II secretion system major pseudopilin GspG [K02456]
gspG (U0034_10115): type II secretion system major pseudopilin GspG [K02456]
U0034_00930: GspH/FimT family pseudopilin [K02457]
U0034_10120: GspH/FimT family pseudopilin [K02457]
gspI (U0034_00995): type II secretion system minor pseudopilin GspI [K02458]
gspI (U0034_10125): type II secretion system minor pseudopilin GspI [K02458]
U0034_00990: prepilin-type N-terminal cleavage/methylation domain-containing protein [K02459]
U0034_10130: prepilin-type N-terminal cleavage/methylation domain-containing protein [K02459]
gspK (U0034_00910): type II secretion system minor pseudopilin GspK [K02460]
gspK (U0034_10135): type II secretion system minor pseudopilin GspK [K02460]
gspL (U0034_00925): type II secretion system protein GspL [K02461]
gspL (U0034_10140): type II secretion system protein GspL [K02461]
gspM (U0034_00920): type II secretion system protein GspM [K02462]
U0034_10145: type II secretion system protein M [K02462]
gspE (U0034_00950): type II secretion system ATPase GspE [K02454; EC 7.4.2.8]
gspE (U0034_10100): type II secretion system ATPase GspE [K02454; EC 7.4.2.8]
U0034_27795: ATPase, T2SS/T4P/T4SS family [K02454; EC 7.4.2.8]
secD (U0034_06245): protein translocase subunit SecD [K03072]
secF (U0034_06250): protein translocase subunit SecF [K03074]
secE (U0034_08185): preprotein translocase subunit SecE [K03073]
secG (U0034_15420): preprotein translocase subunit SecG [K03075]
secY (U0034_07980): preprotein translocase subunit SecY [K03076]
yajC (U0034_06240): preprotein translocase subunit YajC [K03210]
yidC (U0034_09780): membrane protein insertase YidC [K03217]
secA (U0034_06905): preprotein translocase subunit SecA [K03070; EC 7.4.2.8]
ftsY (U0034_12070): signal recognition particle-docking protein FtsY [K03110]
secB (U0034_11925): protein-export chaperone SecB [K03071]
ffh (U0034_06795): signal recognition particle protein [K03106; EC 3.6.5.4]
tatA (U0034_07550): Sec-independent protein translocase subunit TatA [K03116]
tatB (U0034_07545): Sec-independent protein translocase protein TatB [K03117]
tatC (U0034_07540): twin-arginine translocase subunit TatC [K03118]
U0034_08505: lytic transglycosylase domain-containing protein [K03194]
vgrG (U0034_23645): type VI secretion system tip protein VgrG [K11904]
vgrG (U0034_25130): type VI secretion system tip protein VgrG [K11904]
U0034_26000: type VI secretion system Vgr family protein [K11904]
vgrG (U0034_02595): type VI secretion system tip protein VgrG [K11904]
U0034_09145: type VI secretion system Vgr family protein [K11904]
tssI (U0034_09695): type VI secretion system tip protein TssI/VgrG [K11904]
U0034_10370: type VI secretion system Vgr family protein [K11904]
U0034_13530: type VI secretion system Vgr family protein [K11904]
U0034_20140: type VI secretion system Vgr family protein [K11904]
U0034_25160: Hcp family type VI secretion system effector [K11903]
U0034_05890: type VI secretion system tube protein Hcp [K11903]
U0034_20705: type VI secretion system tube protein Hcp [K11903]
tssJ (U0034_25075): type VI secretion system lipoprotein TssJ [K11906]
tssJ (U0034_02560): type VI secretion system lipoprotein TssJ [K11906]
tssJ (U0034_05910): type VI secretion system lipoprotein TssJ [K11906]
U0034_23600: ImcF-related family protein [K11891]
U0034_25095: ImcF-related family protein [K11891]
U0034_02570: ImcF-related family protein [K11891]
tssM (U0034_05840): type VI secretion system membrane subunit TssM [K11891]
U0034_25150: DotU family type IV/VI secretion system protein [K11892]
icmH (U0034_05920): type IVB secretion system protein IcmH/DotU [K11892]
U0034_20760: DotU family type IV/VI secretion system protein [K11892]
tssH (U0034_25165): type VI secretion system ATPase TssH [K11907]
tssH (U0034_05870): type VI secretion system ATPase TssH [K11907]
